Hydrogen sulfide biosynthesis in Capsella rubella

Class: Sulfur metabolism. Proteins placed by automatic annotation (unreviewed entries).

Sub-pathway: sulfite from sulfate
Step 2 of 3: adenylyl-sulfate kinase (EC 2.7.1.25). Genes: CARUB_v10026887mg (R0EX35), CARUB_v10006314mg (R0GZZ7), CARUB_v10014222mg (R0HZQ3), CARUB_v10014638mg (R0I520)
  adenosine 5'-phosphosulfate + ATP = 3'-phosphoadenylyl sulfate + ADP + H(+) [RHEA:24152]
